# Staphylococcus aureus 79_S10

Carbohydrate-active enzymes of this genome, by CAZy family (locus or protein name [GenBank protein]).
Taxonomy ID: 1280
Lineage: cellular organisms; Bacteria; Bacillati; Bacillota; Bacilli; Caryophanales; Staphylococcaceae; Staphylococcus
Glycoside Hydrolases (GH) in 12 proteins; GlycosylTransferases (GT) in 21 proteins; Polysaccharide Lyases (PL) in 1 proteins; Carbohydrate Esterases (CE) in 2 proteins; Carbohydrate-Binding Modules (CBM) in 6 proteins

GH1 (2): UC19_01000 [AJP28751.1]; UC19_10735 [AJP30560.1]
GH13 (1): UC19_07385 [AJP29962.1]
GH32 (1): UC19_09940 [AJP30415.1]
GH73 (4): UC19_04645 [AJP29440.1]; UC19_13175 [AJP31017.1]; UC19_11330 [AJP30672.1]; UC19_08785 [AJP30231.1]
GH170 (1): UC19_00615 [AJP28678.1]
GHnc (3): UC19_10240 [AJP30471.1]; UC19_12730 [AJP30936.1]; UC19_07025 [AJP29891.1]
GT2 (5): UC19_03210 [AJP29165.1]; UC19_00955 [AJP28743.1]; UC19_02895 [AJP29103.1]; UC19_12705 [AJP30931.1]; UC19_13290 [AJP31039.1]
GT4 (7): UC19_00465 [AJP28648.1]; UC19_00450 [AJP28645.1]; UC19_02500 [AJP29026.1]; UC19_00310 [AJP28617.1]; UC19_02495 [AJP29025.1]; UC19_06795 [AJP29849.1]; UC19_13195 [AJP31021.1]
GT8 (1): UC19_13190 [AJP31020.1]
GT26 (1): UC19_02875 [AJP29099.1]
GT28 (2): UC19_04450 [AJP29404.1]; UC19_06575 [AJP29807.1]
GT51 (3): UC19_09430 [AJP30317.1]; UC19_08525 [AJP30183.1]; UC19_06755 [AJP29841.1]
GT119 (2): UC19_04955 [AJP29501.1]; UC19_10180 [AJP30460.1]
PL8 (1): UC19_10810 [AJP30572.1]
CE4 (1): UC19_13300 [AJP31041.1]
CE9 (1): UC19_03195 [AJP29162.1]
CBM50 (4): UC19_03495 [AJP29219.1]; UC19_00205 [AJP28596.1]; UC19_05660 [AJP29635.1]; UC19_06915 [AJP29871.1]
CBM50+CBM50 (1): UC19_03025 [AJP29129.1]
CBM50+CBM50+CBM50 (1): UC19_01950 [AJP28931.1]